# Alanine, aspartate and glutamate metabolism - Streptococcus oriscaviae
KEGG pathway sos00250
Organism: Streptococcus oriscaviae (Prokaryotes > Bacteria > Bacilli > Streptococcus)
Genes are placed on KEGG's reference pathway by orthology. The organism may not use every step.
Class: Metabolism > Amino acid metabolism

[Reactions]
  L-Glutamate <=> Ammonia + 2-Oxoglutarate. L-Glutamate + NADP+ + H2O <=> 2-Oxoglutarate + Ammonia + NADPH + H+ (R00248, EC 1.4.1.4). Catalysed by glutamate dehydrogenase (NADP+): gdhA (INT76_08730).
  L-Glutamate => L-Glutamine. ATP + L-Glutamate + Ammonia <=> ADP + Orthophosphate + L-Glutamine (R00253, EC 6.3.1.2). Catalysed by glutamine synthetase: glnA (INT76_05875).
  L-Glutamine => Ammonia + L-Glutamate. L-Glutamine + H2O <=> L-Glutamate + Ammonia (R00256, EC 6.3.5.5). Catalysed by carbamoyl-phosphate synthase small subunit: INT76_01290.
  L-Glutamine => Carbamoyl phosphate. 2 ATP + L-Glutamine + HCO3- + H2O <=> 2 ADP + Orthophosphate + L-Glutamate + Carbamoyl phosphate (R00575, EC 6.3.5.5). Catalysed by carbamoyl-phosphate synthase small subunit: INT76_01290.
  L-Glutamine => D-Glucosamine 6-phosphate. L-Glutamine + D-Fructose 6-phosphate <=> L-Glutamate + D-Glucosamine 6-phosphate (R00768, EC 2.6.1.16). Catalysed by glutamine---fructose-6-phosphate transaminase (isomerizing): glmS (INT76_03960).
  L-Glutamine => 5-Phosphoribosylamine. 5-Phosphoribosylamine + Diphosphate + L-Glutamate <=> L-Glutamine + 5-Phospho-alpha-D-ribose 1-diphosphate + H2O (R01072, EC 2.4.2.14). Catalysed by amidophosphoribosyltransferase: INT76_07005.
  L-Alanine <=> Pyruvate. L-Alanine + 2-Oxoglutarate <=> Pyruvate + L-Glutamate (R00258, EC 2.6.1.2). Catalysed by alanine-synthesizing transaminase: INT76_05650.
  Pyruvate => L-Alanine. L-Alanine + NAD+ + H2O <=> Pyruvate + Ammonia + NADH + H+ (R00396, EC 1.4.1.1). Catalysed by alanine dehydrogenase: ald (INT76_10160).
  L-Aspartate => L-Asparagine. ATP + L-Aspartate + Ammonia <=> AMP + Diphosphate + L-Asparagine (R00483, EC 6.3.1.1). Catalysed by aspartate--ammonia ligase: INT76_03875.
  L-Asparagine => L-Aspartate. L-Asparagine + H2O <=> L-Aspartate + Ammonia (R00485, EC 3.5.1.1). Catalysed by L-asparaginase: INT76_05665.
  L-Asparagine => 2-Oxosuccinamate. L-Asparagine + 2-Oxo acid <=> 2-Oxosuccinamate + L-Amino acid (R01346, EC 2.6.1.14). Catalysed by asparagine---oxo-acid transaminase: INT76_00080.
  L-Aspartate => N6-(1,2-Dicarboxyethyl)-AMP. GTP + IMP + L-Aspartate <=> GDP + Orthophosphate + N6-(1,2-Dicarboxyethyl)-AMP (R01135, EC 6.3.4.4). Catalysed by adenylosuccinate synthase: INT76_08250.
  N6-(1,2-Dicarboxyethyl)-AMP => Fumarate. N6-(1,2-Dicarboxyethyl)-AMP <=> Fumarate + AMP (R01083, EC 4.3.2.2). Catalysed by adenylosuccinate lyase: purB (INT76_06560).
  L-Aspartate => N-Carbamoyl-L-aspartate. Carbamoyl phosphate + L-Aspartate <=> Orthophosphate + N-Carbamoyl-L-aspartate (R01397, EC 2.1.3.2). Catalysed by aspartate carbamoyltransferase catalytic subunit: INT76_01285.
  L-Aspartate => N-(L-Arginino)succinate. ATP + L-Citrulline + L-Aspartate <=> AMP + Diphosphate + N-(L-Arginino)succinate (R01954, EC 6.3.4.5). Catalysed by argininosuccinate synthase: INT76_08005.
  N-(L-Arginino)succinate => Fumarate. N-(L-Arginino)succinate <=> Fumarate + L-Arginine (R01086, EC 4.3.2.1). Catalysed by argininosuccinate lyase: argH (INT76_08010).
